Tricarboxylic acid cycle in Campylobacter armoricus

Class: Carbohydrate metabolism. Proteins placed by automatic annotation (unreviewed entries).

Sub-pathway: (S)-malate from fumarate
Step 1 of 1: fumarate hydratase (EC 4.2.1.2). Genes: fumC (CARM_0408, A0A7L5HZQ9)
  (S)-malate = fumarate + H2O [RHEA:12460]

Sub-pathway: oxaloacetate from (S)-malate (quinone route)
Step 1 of 1: malate dehydrogenase (quinone) (EC 1.1.5.4). Genes: mqo (CARM_0478, A0A7L5I9H5)
  (S)-malate + a quinone = a quinol + oxaloacetate [RHEA:46012]
